Protein translocation > chloroplast > inner envelope TIC translocation system > translocation channel (Tic110)
Cucumis sativus L., MapMan bin assignment (PLAZA 5.0)

Identifier: 23.1.3.2
Parent bin: Protein translocation > chloroplast > inner envelope TIC translocation system

Genes assigned to this bin (1):
- CsaV3_1G036690
